A KEGG organism pathway
Organism: Salvelinus fontinalis (brook trout) (Eukaryotes > Animals > Fishes > other Teleostei)
Projected from a reference pathway through KEGG orthologs, so not all of it need apply to this organism.

Reaction sequence 1
1) GTP => Formamidopyrimidine nucleoside triphosphate. GTP + H2O <=> Formamidopyrimidine nucleoside triphosphate (R00428, EC 3.5.4.16). Catalysed by GTP cyclohydrolase IA: 129812006, 129812525, 129829100, 129852964.
2) Formamidopyrimidine nucleoside triphosphate => 2,5-Diaminopyrimidine nucleoside triphosphate. Formamidopyrimidine nucleoside triphosphate + H2O <=> 2,5-Diaminopyrimidine nucleoside triphosphate + Formate (R05046, EC 3.5.4.16). Catalysed by GTP cyclohydrolase IA: 129812006, 129812525, 129829100, 129852964.
3) 2,5-Diaminopyrimidine nucleoside triphosphate <=> 2,5-Diamino-6-(5'-triphosphoryl-3',4'-trihydroxy-2'-oxopentyl)-amino-4-oxopyrimidine (R05048, EC 3.5.4.16). Catalysed by GTP cyclohydrolase IA: 129812006, 129812525, 129829100, 129852964.
4) 2,5-Diamino-6-(5'-triphosphoryl-3',4'-trihydroxy-2'-oxopentyl)-amino-4-oxopyrimidine => 7,8-Dihydroneopterin 3'-triphosphate. 7,8-Dihydroneopterin 3'-triphosphate + H2O <=> 2,5-Diamino-6-(5'-triphosphoryl-3',4'-trihydroxy-2'-oxopentyl)-amino-4-oxopyrimidine (R04639, EC 3.5.4.16). Catalysed by GTP cyclohydrolase IA: 129812006, 129812525, 129829100, 129852964.
5) 7,8-Dihydroneopterin 3'-triphosphate => 6-Pyruvoyltetrahydropterin. 7,8-Dihydroneopterin 3'-triphosphate <=> 6-Pyruvoyltetrahydropterin + Triphosphate (R04286, EC 4.2.3.12). Catalysed by 6-pyruvoyltetrahydropterin/6-carboxytetrahydropterin synthase: pts (129829019).
6) 6-Pyruvoyltetrahydropterin => Tetrahydrobiopterin. Tetrahydrobiopterin + 2 NADP+ <=> 6-Pyruvoyltetrahydropterin + 2 NADPH + 2 H+ (R08208, EC 1.1.1.153). Catalysed by sepiapterin reductase: 129864102.

Reaction sequence 2
1) GTP => (8S)-3',8-Cyclo-7,8-dihydroguanosine 5'-triphosphate. GTP + S-Adenosyl-L-methionine + Reduced acceptor <=> (8S)-3',8-Cyclo-7,8-dihydroguanosine 5'-triphosphate + 5'-Deoxyadenosine + L-Methionine + Acceptor (R09394, EC 4.1.99.22). Catalysed by GTP 3',8-cyclase / cyclic pyranopterin monophosphate synthase: 129812558, mocs1 (129834310).
2) (8S)-3',8-Cyclo-7,8-dihydroguanosine 5'-triphosphate => Precursor Z. (8S)-3',8-Cyclo-7,8-dihydroguanosine 5'-triphosphate + H2O <=> Precursor Z + Diphosphate (R11372, EC 4.6.1.17). Catalysed by GTP 3',8-cyclase / cyclic pyranopterin monophosphate synthase: 129812558, mocs1.
3) Precursor Z => Molybdopterin. Precursor Z + 2 Thiocarboxy-[sulfur-carrier protein] <=> Molybdopterin + 2 Sulfur-carrier protein (R09395, EC 2.8.1.12). Catalysed by molybdopterin synthase catalytic subunit: 129818823.
4) Molybdopterin => Adenylated molybdopterin. ATP + Molybdopterin <=> Diphosphate + Adenylated molybdopterin (R09726, EC 2.7.7.75). Catalysed by gephyrin: 129812062, 129812827, 129825462.
5) Adenylated molybdopterin => Molybdoenzyme molybdenum cofactor. Adenylated molybdopterin + Molybdate <=> Molybdoenzyme molybdenum cofactor + AMP + H2O (R09735, EC 2.10.1.1). Catalysed by gephyrin: 129812062, 129812827, 129825462.

Reaction sequence 3 (genes listed for only part of it)
1) GTP => Formamidopyrimidine nucleoside triphosphate. Reaction R00428 (129812006, 129812525, 129829100, 129852964), as in step 1 of reaction sequence 1.
2) Formamidopyrimidine nucleoside triphosphate => 2,5-Diaminopyrimidine nucleoside triphosphate. Reaction R05046 (129812006, 129812525, 129829100, 129852964), as in step 2 of reaction sequence 1.
3) 2,5-Diaminopyrimidine nucleoside triphosphate => 2,5-Diamino-6-(5'-triphosphoryl-3',4'-trihydroxy-2'-oxopentyl)-amino-4-oxopyrimidine. Reaction R05048 (129812006, 129812525, 129829100, 129852964), as in step 3 of reaction sequence 1.
4) 2,5-Diamino-6-(5'-triphosphoryl-3',4'-trihydroxy-2'-oxopentyl)-amino-4-oxopyrimidine => 7,8-Dihydroneopterin 3'-triphosphate. Reaction R04639 (129812006, 129812525, 129829100, 129852964), as in step 4 of reaction sequence 1.
5) 7,8-Dihydroneopterin 3'-triphosphate => Dihydroneopterin phosphate. Reaction R04638. No gene is listed for this step.
6) Dihydroneopterin phosphate => 7,8-Dihydroneopterin. Reaction R04621. No gene is listed for this step.
* Alternative to steps 5-6: 7,8-Dihydroneopterin 3'-triphosphate => 7,8-Dihydroneopterin. 7,8-Dihydroneopterin 3'-triphosphate + 3 H2O <=> 7,8-Dihydroneopterin + 3 Orthophosphate (R04620, EC 3.1.3.1). Catalysed by alkaline phosphatase: 129815159, 129850187, 129850197, alp3 (129866091), alpi.1 (129867505), alpi.2 (129867507).
7) 7,8-Dihydroneopterin => 6-(Hydroxymethyl)-7,8-dihydropterin. Reaction R03504. No gene is listed for this step.
8) 6-(Hydroxymethyl)-7,8-dihydropterin => 6-Hydroxymethyl-7,8-dihydropterin diphosphate. Reaction R03503. No gene is listed for this step.
9) From the product of step 7: 6-(Hydroxymethyl)-7,8-dihydropterin => Dihydropteroate. Reaction R03066. No gene is listed for this step.
10) From the product of step 8: 6-Hydroxymethyl-7,8-dihydropterin diphosphate => Dihydropteroate. Reaction R03067. No gene is listed for this step.
11) Dihydropteroate => Dihydrofolate. ATP + Dihydropteroate + L-Glutamate <=> ADP + Orthophosphate + Dihydrofolate (R02237, EC 6.3.2.17). Catalysed by folylpolyglutamate synthase: 129818935, 129826117.
12) Dihydrofolate <=> Tetrahydrofolate. Tetrahydrofolate + NAD+ <=> Dihydrofolate + NADH + H+ (R00936, EC 1.5.1.3). Catalysed by dihydrofolate reductase: 129866856. Alternatively: Tetrahydrofolate + NADP+ <=> Dihydrofolate + NADPH + H+ (R00939, EC 1.5.1.3). Catalysed by dihydrofolate reductase: 129866856.

Further reactions
* 7,8-Dihydroneopterin 3'-triphosphate => 6-Carboxy-5,6,7,8-tetrahydropterin. 7,8-Dihydroneopterin 3'-triphosphate + H2O <=> 6-Carboxy-5,6,7,8-tetrahydropterin + Acetaldehyde + Triphosphate (R09959, EC 4.1.2.50). Catalysed by 6-pyruvoyltetrahydropterin/6-carboxytetrahydropterin synthase: pts.
* Dihydrofolate <=> Folate. Dihydrofolate + NAD+ <=> Folate + NADH + H+ (R02235, EC 1.5.1.3). Catalysed by dihydrofolate reductase: 129866856.
* Folate => Tetrahydrofolate. Tetrahydrofolate + 2 NAD+ <=> Folate + 2 NADH + 2 H+ (R00937, EC 1.5.1.3). Catalysed by dihydrofolate reductase: 129866856.
* Tetrahydrofolate <=> THF-L-glutamate. ATP + Tetrahydrofolate + L-Glutamate <=> ADP + Orthophosphate + THF-L-glutamate (R00942, EC 6.3.2.17). Catalysed by folylpolyglutamate synthase: 129818935, 129826117.
* Folate => Tetrahydrofolate. Tetrahydrofolate + 2 NADP+ <=> Folate + 2 NADPH + 2 H+ (R00940, EC 1.5.1.3). Catalysed by dihydrofolate reductase: 129866856.
* Dihydrofolate <=> Folate. Dihydrofolate + NADP+ <=> Folate + NADPH + H+ (R02236, EC 1.5.1.3). Catalysed by dihydrofolate reductase: 129866856.
* 6-Pyruvoyltetrahydropterin => 6-Lactoyl-5,6,7,8-tetrahydropterin. 6-Lactoyl-5,6,7,8-tetrahydropterin + NADP+ <=> 6-Pyruvoyltetrahydropterin + NADPH + H+ (R04285, EC 1.1.1.184, 1.1.1.21). Catalysed by aldehyde reductase: 129838493, 129865342; carbonyl reductase 1: 129821014, cbr1 (129840228), 129863415, 129863417.
* 6-Lactoyl-5,6,7,8-tetrahydropterin => Tetrahydrobiopterin. Tetrahydrobiopterin + NADP+ <=> 6-Lactoyl-5,6,7,8-tetrahydropterin + NADPH + H+ (R01813, EC 1.1.1.153). Catalysed by sepiapterin reductase: 129864102.
* Tetrahydrobiopterin => 4a-Hydroxytetrahydrobiopterin. L-Phenylalanine + Tetrahydrobiopterin + Oxygen <=> L-Tyrosine + 4a-Hydroxytetrahydrobiopterin (R07211, EC 1.14.16.1). Catalysed by phenylalanine-4-hydroxylase: 129838554, 129865016.
* 4a-Hydroxytetrahydrobiopterin => Dihydrobiopterin. 4a-Hydroxytetrahydrobiopterin <=> Dihydrobiopterin + H2O (R04734, EC 4.2.1.96). Catalysed by 4a-hydroxytetrahydrobiopterin dehydratase: 129853554, 129868011.
* Dihydrobiopterin <=> Tetrahydrobiopterin. Dihydrobiopterin + NADH + H+ <=> Tetrahydrobiopterin + NAD+ (R01793, EC 1.5.1.34). Catalysed by dihydropteridine reductase: 129827980, qdpra (129858246), 129860476.
* Tetrahydrobiopterin => 4a-Hydroxytetrahydrobiopterin. L-Tyrosine + Tetrahydrobiopterin + Oxygen <=> 3,4-Dihydroxy-L-phenylalanine + 4a-Hydroxytetrahydrobiopterin (R07212, EC 1.14.16.2). Catalysed by tyrosine 3-monooxygenase: th (129862871), th2 (129865015).
* Tetrahydrobiopterin => 4a-Hydroxytetrahydrobiopterin. L-Tryptophan + Tetrahydrobiopterin + Oxygen <=> 5-Hydroxy-L-tryptophan + 4a-Hydroxytetrahydrobiopterin (R07213, EC 1.14.16.4). Catalysed by tryptophan 5-monooxygenase: 129834642, 129854361, tph1a (129854875), tph2 (129862111).
* Dihydrobiopterin <=> Tetrahydrobiopterin. Dihydrobiopterin + NADPH + H+ <=> Tetrahydrobiopterin + NADP+ (R01794, EC 1.5.1.34). Catalysed by dihydropteridine reductase: 129827980, qdpra, 129860476.
* 7,8-Dihydrobiopterin => Tetrahydrobiopterin. Tetrahydrobiopterin + NADP+ <=> 7,8-Dihydrobiopterin + NADPH + H+ (R11765, EC 1.5.1.3). Catalysed by dihydrofolate reductase: 129866856.
* Sepiapterin => 7,8-Dihydrobiopterin. 7,8-Dihydrobiopterin + NADP+ <=> Sepiapterin + NADPH + H+ (R02975, EC 1.1.1.153, 1.1.1.184). Catalysed by sepiapterin reductase: 129864102; carbonyl reductase 1: 129821014, cbr1, 129863415, 129863417.
* 6-Pyruvoyltetrahydropterin => 6-(1'-Hydroxy-2'-oxopropyl)-tetrahydropterin. 6-(1'-Hydroxy-2'-oxopropyl)-tetrahydropterin + NADP+ <=> 6-Pyruvoyltetrahydropterin + NADPH + H+ (R11763, EC 1.1.1.153). Catalysed by sepiapterin reductase: 129864102.
* 6-(1'-Hydroxy-2'-oxopropyl)-tetrahydropterin => Tetrahydrobiopterin. Tetrahydrobiopterin + NADP+ <=> 6-(1'-Hydroxy-2'-oxopropyl)-tetrahydropterin + NADPH + H+ (R11764, EC 1.1.1.21). Catalysed by aldehyde reductase: 129838493, 129865342.
* Molybdoenzyme molybdenum cofactor => Thio-molybdenum cofactor. Molybdoenzyme molybdenum cofactor + L-Cysteine + Reduced acceptor + H+ <=> Thio-molybdenum cofactor + L-Alanine + H2O + Acceptor (R11583, EC 2.8.1.9). Catalysed by molybdenum cofactor sulfurtransferase: 129836126, 129853366.
* THF-polyglutamate <=> THF-polyglutamate. ATP + THF-polyglutamate(n) + L-Glutamate <=> ADP + Orthophosphate + THF-polyglutamate(n+1) (R04241, EC 6.3.2.17). Catalysed by folylpolyglutamate synthase: 129818935, 129826117.
* THF-polyglutamate => Tetrahydrofolate. THF-polyglutamate + (n-1) H2O <=> Tetrahydrofolate + (n-1) L-Glutamate (R04242, EC 3.4.19.9). Catalysed by gamma-glutamyl hydrolase: 129823095, zgc:171566 (129842245), 129859160.

This pathway is Folate biosynthesis - Salvelinus fontinalis (brook trout).
KEGG pathway sfon00790
Class: Metabolism > Metabolism of cofactors and vitamins

Modules complete in this genome
* Tetrahydrobiopterin biosynthesis, GTP => BH4 (M00842)
* Molybdenum cofactor biosynthesis, GTP => molybdenum cofactor (M00880)
